Reactions with no subsystem in unclassified Prevotella (metagenomic species pangenome msp_0918) (part 3 of 3)
Subsystem of Gut microbiome atlas model msp_0918, a genome-scale metabolic model of unclassified Prevotella (metagenomic species pangenome msp_0918). It holds 422 reactions.

- 2 GTP <=> 2 PPi + cdiGMP in the cytosol. rxn07846 (EC 4.6.1.-), no gene assigned.
- NADPH + H+ + 3-oxo-cis-dodec-5-enoyl-[acyl-carrier protein] => NADP + (R)-3-hydroxy-cis-dodec-5-enoyl-[acyl-carrier protein] in the cytosol. 3-oxoacyl-[acyl-carrier-protein] reductase (n-C12:1) (EC 1.1.1.100), no gene assigned.
- NADPH + H+ + 3-oxo-cis-myristol-7-eoyl-[acyl-carrier protein] => NADP + (R)-3-hydroxy-cis-myristol-7-eoyl-[acyl-carrier protein] in the cytosol. 3-oxoacyl-[acyl-carrier-protein] reductase (n-C14:1) (EC 1.1.1.100), no gene assigned.
- NADPH + H+ + 3-oxo-cis-palm-9-eoyl-[acyl-carrier protein] => NADP + (R)-3-hydroxy-cis-palm-9-eoyl-[acyl-carrier protein] in the cytosol. 3-oxoacyl-[acyl-carrier-protein] reductase (n-C16:1) (EC 1.1.1.100), no gene assigned.
- NADPH + H+ + 3-Oxooctadecanoyl-[acyl-carrier protein] => NADP + R-3-Hydroxyoctadecanoyl-acyl-carrierprotein- in the cytosol. 3-oxoacyl-[acyl-carrier-protein] reductase (n-C18:0) (EC 1.1.1.100), no gene assigned.
- NADPH + H+ + 3-oxo-cis-vacc-11-enoyl-[acyl-carrier protein] => NADP + (R)-3-hydroxy-cis-vacc-11-enoyl-[acyl-carrier protein] in the cytosol. 3-oxoacyl-[acyl-carrier-protein] reductase (n-C18:1) (EC 1.1.1.100), no gene assigned.
- NADPH + H+ + Acetoacetyl-ACP => NADP + (R)-3-Hydroxyacyl-[acyl-carrier protein] in the cytosol. 3-oxoacyl-[acyl-carrier-protein] reductase (n-C4:0) (EC 1.1.1.100), no gene assigned.
- H2O + Arbutin-6P => D-glucose-6-phosphate + Quinol in the cytosol. Arbutin 6-phosphate glucohydrolase (EC 3.2.1.86), no gene assigned.
- H2O + N-Acetyl-D-galactosamine 1-phosphate => Phosphate + H+ + N-Acetyl-D-chondrosamine in the cytosol. N-acetyl-D-galactosamine 1-phosphatase (periplasm) (EC 3.1.3.10), no gene assigned.
- S-Adenosyl-L-methionine + S + Dethiobiotin => L-Methionine + H+ + BIOT + 5'-Deoxyadenosine in the cytosol. Biotin synthase (EC 2.8.1.6), no gene assigned.
- ATP + 1,2-Diacyl-sn-glycerol didodecanoyl => ADP + 1,2-didodecanoyl-sn-glycerol 3-phosphate in the cytosol. diacylglycerol kinase (n-C12:0) (EC 2.7.1.107), no gene assigned.
- ATP + 1,2-Diacyl-sn-glycerol ditetradecanoyl => ADP + 1,2-ditetradecanoyl-sn-glycerol 3-phosphate in the cytosol. diacylglycerol kinase (n-C14:0) (EC 2.7.1.107), no gene assigned.
- ATP + 1,2-Diacyl-sn-glycerol ditetradec-7-enoyl => ADP + 1,2-ditetradec-7-enoyl-sn-glycerol 3-phosphate in the cytosol. diacylglycerol kinase (n-C14:1) (EC 2.7.1.107), no gene assigned.
- ATP + 1,2-Diacyl-sn-glycerol dihexadecanoyl => ADP + 1,2-dihexadecanoyl-sn-glycerol 3-phosphate in the cytosol. diacylglycerol kinase (n-C16:0) (EC 2.7.1.107), no gene assigned.
- ATP + 1,2-Diacyl-sn-glycerol dihexadec-9-enoyl => ADP + 1,2-dihexadec-9-enoyl-sn-glycerol 3-phosphate in the cytosol. diacylglycerol kinase (n-C16:1) (EC 2.7.1.107), no gene assigned.
- ATP + 1,2-Diacyl-sn-glycerol dioctadecanoyl => ADP + 1,2-dioctadecanoyl-sn-glycerol 3-phosphate in the cytosol. diacylglycerol kinase (n-C18:0) (EC 2.7.1.107), no gene assigned.
- ATP + 1,2-Diacyl-sn-glycerol dioctadec-11-enoyl => ADP + 1,2-dioctadec-11-enoyl-sn-glycerol 3-phosphate in the cytosol. diacylglycerol kinase (n-C18:1) (EC 2.7.1.107), no gene assigned.
- NADH + H+ + trans-3-cis-5-dodecenoyl-[acyl-carrier protein] => NAD + cis-dodec-5-enoyl-[acyl-carrier protein] in the cytosol. enoyl-[acyl-carrier-protein] reductase (NADH) (n-C12:1) (EC 1.3.1.9), no gene assigned.
- NADPH + H+ + trans-3-cis-5-dodecenoyl-[acyl-carrier protein] => NADP + cis-dodec-5-enoyl-[acyl-carrier protein] in the cytosol. enoyl-[acyl-carrier-protein] reductase (NADPH) (n-C12:1) (EC 1.3.1.10), no gene assigned.
- NADH + H+ + trans-3-cis-7-myristoleoyl-[acyl-carrier protein] => NAD + Tetradecenoyl-ACP in the cytosol. enoyl-[acyl-carrier-protein] reductase (NADH) (n-C14:1) (EC 1.3.1.9), no gene assigned.
- NADPH + H+ + trans-3-cis-7-myristoleoyl-[acyl-carrier protein] => NADP + Tetradecenoyl-ACP in the cytosol. enoyl-[acyl-carrier-protein] reductase (NADPH) (n-C14:1) (EC 1.3.1.10), no gene assigned.
- NADH + H+ + trans-3-cis-9-palmitoleoyl-[acyl-carrier protein] => NAD + Hexadecenoyl-ACP in the cytosol. enoyl-[acyl-carrier-protein] reductase (NADH) (n-C16:1) (EC 1.3.1.9), no gene assigned.
- NADPH + H+ + trans-3-cis-9-palmitoleoyl-[acyl-carrier protein] => NADP + Hexadecenoyl-ACP in the cytosol. enoyl-[acyl-carrier-protein] reductase (NADPH) (n-C16:1) (EC 1.3.1.10), no gene assigned.
- NADH + H+ + trans-octadec-2-enoyl-[acyl-carrier protein] => NAD + Octadecanoyl-ACP in the cytosol. enoyl-[acyl-carrier-protein] reductase (NADH) (n-C18:0) (EC 1.3.1.9), no gene assigned.
- NADPH + H+ + trans-octadec-2-enoyl-[acyl-carrier protein] => NADP + Octadecanoyl-ACP in the cytosol. enoyl-[acyl-carrier-protein] reductase (NADPH) (n-C18:0) (EC 1.3.1.10), no gene assigned.
- NADH + H+ + trans-3-cis-11-vacceoyl-[acyl-carrier protein] => NAD + Octadecenoyl-ACP in the cytosol. enoyl-[acyl-carrier-protein] reductase (NADH) (n-C18:1) (EC 1.3.1.9), no gene assigned.
- NADPH + H+ + trans-3-cis-11-vacceoyl-[acyl-carrier protein] => NADP + Octadecenoyl-ACP in the cytosol. enoyl-[acyl-carrier-protein] reductase (NADPH) (n-C18:1) (EC 1.3.1.10), no gene assigned.
- ATP + CoA + H+ + Decanoate => PPi + AMP + Decanoyl-CoA in the cytosol. fatty-acid-CoA ligase (decanoate transport via vectoral Co-A coupling) (EC 6.2.1.3), no gene assigned.
- ATP + CoA + H+ + ddca => PPi + AMP + Lauroyl-CoA in the cytosol. fatty-acid-CoA ligase (dodecanoate transport via vectoral Co-A coupling) (EC 6.2.1.3), no gene assigned.
- ATP + CoA + H+ + tetradecenoate => PPi + AMP + Tetradecenoyl-CoA in the cytosol. fatty-acid-CoA ligase (tetradecenoate transport via vectoral Co-A coupling) (EC 6.2.1.3), no gene assigned.
- ATP + CoA + H+ + hexadecenoate => PPi + AMP + Hexadecenoyl-CoA in the cytosol. fatty-acid-CoA ligase (hexadecenoate transport via vectoral Co-A coupling) (EC 6.2.1.3), no gene assigned.
- ATP + CoA + H+ + ocdca => PPi + AMP + strcoa in the cytosol. fatty-acid-CoA ligase (octadecanoate transport via vectoral Co-A coupling) (EC 6.2.1.3), no gene assigned.
- ATP + CoA + H+ + octadecenoate => PPi + AMP + Octadecenoyl-CoA in the cytosol. fatty-acid-CoA ligase (octadecenoate transport via vectoral Co-A coupling) (EC 6.2.1.3), no gene assigned.
- ATP + CoA + H+ + Hexanoate => PPi + AMP + Hexanoyl-CoA in the cytosol. fatty-acid-CoA ligase (hexanoate transport via vectoral Co-A coupling) (EC 6.2.1.3), no gene assigned.
- ATP + CoA + H+ + octanoate => PPi + AMP + Octanoyl-CoA in the cytosol. fatty-acid-CoA ligase (octanoate transport via vectoral Co-A coupling) (EC 6.2.1.3), no gene assigned.
- H2O + D-Galactose 1-phosphate => Phosphate + H+ + Galactose in the cytosol. D-galactose 1-phosphatase (EC 3.1.3.10), no gene assigned.
- H2O + Glycerophosphoserine => L-Serine + Glycerol-3-phosphate in the cytosol. Glycerophosphodiester phosphodiesterase (Glycerophosphoserine) (EC 3.1.4.46), no gene assigned.
- H2O + Glycerophosphoglycerol => Glycerol-3-phosphate + Glycerol in the cytosol. Glycerophosphodiester phosphodiesterase (Glycerophosphoglycerol) (EC 3.1.4.46), no gene assigned.
- ATP + L-Lysine + H+ + tRNA(Lys) => PPi + AMP + L-Lysine-tRNA (Lys) in the cytosol. Lysyl-tRNA synthetase (EC 6.1.1.6), no gene assigned.
- H2O + two disacharide linked murein units, pentapeptide crosslinked tetrapeptide (A2pm->D-ala) (middle of chain) <=> Ala-Ala + two disacharide linked murein units, tripeptide crosslinked tetrapeptide (A2pm->D-ala) (middle of chain) in the cytosol. murein L,D-carboxypeptidase (murein5px4p) (periplasm) (EC 3.4.17.13), no gene assigned.
- H2O + two linked disacharide pentapeptide murein units (uncrosslinked, middle of chain) <=> Ala-Ala + two linked disacharide pentapeptide and tripeptide murein units (uncrosslinked, middle of chain) in the cytosol. murein L,D-carboxypeptidase (murein5p5p) (periplasm) (EC 3.4.17.13), no gene assigned.
- H2O + two disacharide linked murein units, pentapeptide corsslinked tripeptide (A2pm->A2pm) (middle of chain) <=> Ala-Ala + two disacharide linked murein units, tripeptide crosslinked tripeptide (A2pm->A2pm) (middle of chain) in the cytosol. murein L,D-carboxypeptidase (murein5px3p) (periplasm) (EC 3.4.17.13), no gene assigned.
- H2O + dIMP => Phosphate + H+ + Deoxyinosine in the cytosol. 5'-nucleotidase (dIMP) (EC 3.1.3.5), no gene assigned.
- H2O + GTP => H+ + Guanosine + Triphosphate in the cytosol. Nucleoside triphosphate tripolyhydrolase (EC 3.1.5.1), no gene assigned.
- H2O + Phosphatidylglycerophosphate didodecanoyl => Phosphate + H+ + Phosphatidylglycerol didodecanoyl in the cytosol. phosphatidylglycerol phosphate phosphatase (n-C14:0) (EC 3.1.3.27), no gene assigned.
- H2O + Phosphatidylglycerophosphate ditetradecanoyl => Phosphate + H+ + Phosphatidylglycerol ditetradecanoyl in the cytosol. phosphatidylglycerol phosphate phosphatase (n-C14:0) (EC 3.1.3.27), no gene assigned.
- H2O + Phosphatidylglycerophosphate ditetradec-7-enoyl => Phosphate + H+ + Phosphatidylglycerol ditetradec-7-enoyl in the cytosol. phosphatidylglycerol phosphate phosphatase (n-C14:1) (EC 3.1.3.27), no gene assigned.
- H2O + Phosphatidylglycerophosphate dihexadecanoyl => Phosphate + H+ + Phosphatidylglycerol dihexadecanoyl in the cytosol. phosphatidylglycerol phosphate phosphatase (n-C16:0) (EC 3.1.3.27), no gene assigned.
- H2O + Phosphatidylglycerophosphate dihexadec-9-enoyl => Phosphate + H+ + Phosphatidylglycerol dihexadec-9-enoyl in the cytosol. phosphatidylglycerol phosphate phosphatase (n-C16:1) (EC 3.1.3.27), no gene assigned.
- H2O + Phosphatidylglycerophosphate dioctadecanoyl => Phosphate + H+ + Phosphatidylglycerol dioctadecanoyl in the cytosol. phosphatidylglycerol phosphate phosphatase (n-C18:0) (EC 3.1.3.27), no gene assigned.
- H2O + Phosphatidylglycerophosphate dioctadec-11-enoyl => Phosphate + H+ + Phosphatidylglycerol dioctadec-11-enoyl in the cytosol. phosphatidylglycerol phosphate phosphatase (n-C18:1) (EC 3.1.3.27), no gene assigned.
- ATP + Phosphate + H+ <=> ADP + PPi in the cytosol. polyphosphate kinase (EC 2.7.4.1), no gene assigned.
- NADH + H+ + L-Sorbose => NAD + D-Gulitol in the cytosol. L-sorbitol dehydrogenase (L-sorbose-producing) (EC 1.1.1.14), no gene assigned.
- Amylose <=> Glycogen in the cytosol. 1,4-alpha-glucan branching enzyme (EC 2.4.1.18), no gene assigned.
- Phosphate + H+ + Glycogen <=> Glucose-1-phosphate + glycogen(n-1) in the cytosol. cpd00155 phosphorylase (EC 2.4.1.1), no gene assigned.
- Phosphate + H+ + branching glycogen <=> Glucose-1-phosphate + glycogen(n-1)branch in the cytosol. glycogen phosphorylase (EC 2.4.1.1), no gene assigned.
- ADPglucose + glycogen(n-1) <=> ADP + Glycogen in the cytosol. glycogen synthase (ADPGlc) (EC 2.4.1.21), no gene assigned.
- Glycogen <=> branching glycogen in the cytosol. 1,4-alpha-glucan branching enzyme (glycogen -> bglycogen) (EC 2.4.1.18), no gene assigned.
- UDP-glucose + glycogen(n-1) <=> UDP + Glycogen in the cytosol. glycogen synthase (UDPGlc) (EC 2.4.1.11), no gene assigned.
- NADH + L-Glutamyl 5-phosphate <=> NAD + Phosphate + L-Glutamate5-semialdehyde in the cytosol. glutamate-5-semialdehyde dehydrogenase (EC 1.2.1.41), no gene assigned.
- ATP + CoA + H+ + hexacosanoate => PPi + AMP + Hexacosanoyl-CoA in the cytosol. fatty-acid--CoA ligase (n-C26:0), peroxisomal (EC 6.2.1.3), no gene assigned.
- ATP + CoA + H+ + tetracosanoate => PPi + AMP + Lignoceroyl-CoA in the cytosol. fatty-acid--CoA ligase (n-C24:0), peroxisomal (EC 6.2.1.3), no gene assigned.
- ATP + CoA + H+ + octadecynoate => PPi + AMP + Octadecynoyl-CoA in the cytosol. fatty-acid--CoA ligase (octadecynoate) (EC 6.2.1.3), no gene assigned.
- NADH + H+ + Ubiquinone-6 => NAD + Ubiquinol-6 in the cytosol. NADH dehydrogenase, mitochondrial (EC 1.6.99.3), no gene assigned.
- S + Dethiobiotin => 2 H+ + BIOT in the cytosol. biotin synthase (EC 2.8.1.6), no gene assigned.
- AIR => Phosphate + Glycolaldehyde + Toxopyrimidine in the cytosol. 4-amino-5-hydroxymethyl-2-methylpyrimidine synthetase, no gene assigned.
- S-Adenosyl-L-methionine + Cytosine => S-Adenosyl-homocysteine + H+ + 5-Methylcytosine in the cytosol. cytosine 5-methyltransferase (EC 2.1.1.37), no gene assigned.
- 2,3-Dihydroxy-3-methylvalerate => H2O + (R)-2-Oxo-3-methylpentanoate in the cytosol. dihydroxy-acid dehydratase (2,3-dihydroxy-3-methylpentanoate) (EC 4.2.1.9), no gene assigned.
- Starch <=> Dextrin in the cytosol. alpha-amylase (EC 3.2.1.1), no gene assigned.
- 2 H2O + Arabinan <=> 3 L-Arabinose in the cytosol. alpha-N-arabinofuranosidase (EC 3.2.1.55), no gene assigned.
- H2O + Salicin-6P => D-glucose-6-phosphate + Saligenin in the cytosol. Salicin 6-phosphate glucohydrolase (EC 3.2.1.86), no gene assigned.
- H2O + 1,4-beta-D-Xylan <=> Xylose in the cytosol. xylan 1,4-beta-xylosidase (EC 3.2.1.37), no gene assigned.
- ATP + CoA + Fatty acid (Iso-C16:1) => PPi + AMP + Iso-C16:1 CoA in the cytosol. fatty-acid--CoA ligase (Iso-C16:1) (EC 6.2.1.3), no gene assigned.
- ATP + CoA + Fatty acid (Anteiso-C17:1) => PPi + AMP + Anteiso-C17:1 CoA in the cytosol. fatty-acid--CoA ligase (anteiso-C17:1) (EC 6.2.1.3), no gene assigned.
- ATP + CoA + Fatty acid (Iso-C17:1) => PPi + AMP + Iso-C17:1 CoA in the cytosol. fatty-acid--CoA ligase (Iso-C17:1) (EC 6.2.1.3), no gene assigned.
- H2O + CMP + H+ => NH3 + UMP in the cytosol. dCMP deaminase (CMP) (EC 3.5.4.12), no gene assigned.
- NAD + GTP => NADP + GDP in the cytosol. NAD kinase (GTP) (EC 2.7.1.23), no gene assigned.
- NAD + dGTP => NADP + dGDP in the cytosol. NAD kinase (dGTP) (EC 2.7.1.23), no gene assigned.
- NAD + TTP => NADP + dTDP in the cytosol. NAD kinase (dTTP) (EC 2.7.1.23), no gene assigned.
- H2O + ATP + Cbl <=> Phosphate + PPi + Calomide in the cytosol. cob(I)alamin adenosyltransferase (EC 2.5.1.17), no gene assigned.
- H2O + Phosphatidylglycerophosphate => Phosphate + H+ + Phospatidylglycerol (Ecoli) in the cytosol. Phosphatidylglycerol phosphate phosphatase (Ecoli) (EC 3.1.3.27), no gene assigned.
- 45 CDPglycerol + N-Acetyl-beta-D-mannosaminyl-1,4-N-acetyl-D- glucosaminyldiphosphoundecaprenol => 45 CMP + Prenol-45n teichoic acid in the cytosol. CDP-glycerol:poly(glycerophosphate) glycerophosphotransferase (EC 2.7.8.12), no gene assigned.
- CO2 + Diisoheptadecanoylphosphatidylethanolamine => 2 H+ + Diisoheptadecanoylphosphatidylserine in the cytosol. isoheptadecanoyl-phosphatidylserine decarboxylase (EC 4.1.1.65), no gene assigned.
- CO2 + Dianteisoheptadecanoylphosphatidylethanolamine => 2 H+ + Dianteisoheptadecanoylphosphatidylserine in the cytosol. anteisoheptadecanoyl-phosphatidylserine decarboxylase (EC 4.1.1.65), no gene assigned.
- CO2 + Diisotetradecanoylphosphatidylethanolamine => 2 H+ + Diisotetradecanoylphosphatidylserine in the cytosol. isotetradecanoyl-phosphatidylserine decarboxylase (EC 4.1.1.65), no gene assigned.
- CO2 + Diisopentadecanoylphosphatidylethanolamine => 2 H+ + Diisopentadecanoylphosphatidylserine in the cytosol. isopentadecanoyl-phosphatidylserine decarboxylase (EC 4.1.1.65), no gene assigned.
- CO2 + Dianteisopentadecanoylphosphatidylethanolamine => 2 H+ + Dianteisopentadecanoylphosphatidylserine in the cytosol. anteisopentadecanoyl-phosphatidylserine decarboxylase (EC 4.1.1.65), no gene assigned.
- CO2 + Diisohexadecanoylphosphatidylethanolamine => 2 H+ + Diisohexadecanoylphosphatidylserine in the cytosol. isohexadecanoyl-phosphatidylserine decarboxylase (EC 4.1.1.65), no gene assigned.
- ATP + 1,2-Diisoheptadecanoyl-sn-glycerol => ADP + 1,2-diisoheptadecanoyl-sn-glycerol 3-phosphate in the cytosol. isoheptadecanoyl-Diacylglycerol kinase (EC 2.7.1.107), no gene assigned.
- ATP + 1,2-Dianteisoheptadecanoyl-sn-glycerol => ADP + 1,2-dianteisoheptadecanoyl-sn-glycerol 3-phosphate in the cytosol. anteisoheptadecanoyl-Diacylglycerol kinase (EC 2.7.1.107), no gene assigned.
- ATP + 1,2-Diisotetradecanoyl-sn-glycerol => ADP + 1,2-diisotetradecanoyl-sn-glycerol 3-phosphate in the cytosol. isotetradecanoyl-Diacylglycerol kinase (EC 2.7.1.107), no gene assigned.
- ATP + 1,2-Diisopentadecanoyl-sn-glycerol => ADP + 1,2-diisopentadecanoyl-sn-glycerol 3-phosphate in the cytosol. isopentadecanoyl-Diacylglycerol kinase (EC 2.7.1.107), no gene assigned.
- ATP + 1,2-Dianteisopentadecanoyl-sn-glycerol => ADP + 1,2-dianteisopentadecanoyl-sn-glycerol 3-phosphate in the cytosol. anteisopentadecanoyl-Diacylglycerol kinase (EC 2.7.1.107), no gene assigned.
- ATP + 1,2-Diisohexadecanoyl-sn-glycerol => ADP + 1,2-diisohexadecanoyl-sn-glycerol 3-phosphate in the cytosol. isohexadecanoyl-Diacylglycerol kinase (EC 2.7.1.107), no gene assigned.
- H2O + Diisoheptadecanoylphosphatidylglycerophosphate => Phosphate + H+ + Diisoheptadecanoylphosphatidylglycerol in the cytosol. isoheptadecanoyl-Phosphatidylglycerophosphate phosphohydrolase (EC 3.1.3.27), no gene assigned.
- H2O + Dianteisoheptadecanoylphosphatidylglycerophosphate => Phosphate + H+ + Dianteisoheptadecanoylphosphatidylglycerol in the cytosol. anteisoheptadecanoyl-Phosphatidylglycerophosphate phosphohydrolase (EC 3.1.3.27), no gene assigned.
- H2O + Diisotetradecanoylphosphatidylglycerophosphate => Phosphate + H+ + Diisotetradecanoylphosphatidylglycerol in the cytosol. isotetradecanoyl-Phosphatidylglycerophosphate phosphohydrolase (EC 3.1.3.27), no gene assigned.
- H2O + Diisopentadecanoylphosphatidylglycerophosphate => Phosphate + H+ + Diisopentadecanoylphosphatidylglycerol in the cytosol. isopentadecanoyl-Phosphatidylglycerophosphate phosphohydrolase (EC 3.1.3.27), no gene assigned.
- H2O + Dianteisopentadecanoylphosphatidylglycerophosphate => Phosphate + H+ + Dianteisopentadecanoylphosphatidylglycerol in the cytosol. anteisopentadecanoyl-Phosphatidylglycerophosphate phosphohydrolase (EC 3.1.3.27), no gene assigned.
- H2O + Diisohexadecanoylphosphatidylglycerophosphate => Phosphate + H+ + Diisohexadecanoylphosphatidylglycerol in the cytosol. isohexadecanoyl-Phosphatidylglycerophosphate phosphohydrolase (EC 3.1.3.27), no gene assigned.
- 24 CDPglycerol + Diglucosyl-1,2 dipalmitoylglycerol => 24 CMP + Palmitoyllipoteichoic acid (n=24), linked, unsubstituted in the cytosol. palmitoyl-lipoteichoic acid synthesis (n=24), linked, unsubstituted (EC 2.7.8.12), no gene assigned.
- 24 CDPglycerol + Diglucosyl-1,2 dimyristoylglycerol => 24 CMP + Myristoyllipoteichoic acid (n=24), linked, unsubstituted in the cytosol. myristoyl-lipoteichoic acid synthesis (n=24), linked, unsubstituted (EC 2.7.8.12), no gene assigned.
- 24 CDPglycerol + Diglucosyl-1,2 distearoylglycerol => 24 CMP + Stearoyllipoteichoic acid (n=24), linked, unsubstituted in the cytosol. stearoyl-lipoteichoic acid synthesis (n=24), linked, unsubstituted (EC 2.7.8.12), no gene assigned.
- 24 CDPglycerol + Diglucosyl-1,2 diisoheptadecanoylglycerol => 24 CMP + Isoheptadecanoyllipoteichoic acid (n=24), linked, unsubstituted in the cytosol. isoheptadecanoyl-lipoteichoic acid synthesis (n=24), linked, unsubstituted (EC 2.7.8.12), no gene assigned.
- 24 CDPglycerol + Diglucosyl-1,2 dianteisoheptadecanoylglycerol => 24 CMP + Anteisoheptadecanoyllipoteichoic acid (n=24), linked, unsubstituted in the cytosol. anteisoheptadecanoyl-lipoteichoic acid synthesis (n=24), linked, unsubstituted (EC 2.7.8.12), no gene assigned.
- 24 CDPglycerol + Diglucosyl-1,2 diisotetradecanoylglycerol => 24 CMP + Isotetradecanoyllipoteichoic acid (n=24), linked, unsubstituted in the cytosol. isotetradecanoyl-lipoteichoic acid synthesis (n=24), linked, unsubstituted (EC 2.7.8.12), no gene assigned.
- 24 CDPglycerol + Diglucosyl-1,2 diisopentadecanoylglycerol => 24 CMP + Isopentadecanoyllipoteichoic acid (n=24), linked, unsubstituted in the cytosol. isopentadecanoyl-lipoteichoic acid synthesis (n=24), linked, unsubstituted (EC 2.7.8.12), no gene assigned.
- 24 CDPglycerol + Diglucosyl-1,2 dianteisopentadecanoylglycerol => 24 CMP + Anteisopentadecanoyllipoteichoic acid (n=24), linked, unsubstituted in the cytosol. anteisopentadecanoyl-lipoteichoic acid synthesis (n=24), linked, unsubstituted (EC 2.7.8.12), no gene assigned.
- 24 CDPglycerol + Diglucosyl-1,2 diisohexadecanoylglycerol => 24 CMP + Isohexadecanoyllipoteichoic acid (n=24), linked, unsubstituted in the cytosol. isohexadecanoyl-lipoteichoic acid synthesis (n=24), linked, unsubstituted (EC 2.7.8.12), no gene assigned.
- ATP + CoA + H+ + fa1 => PPi + AMP + Iso-C14:0 CoA in the cytosol. fatty-acid--CoA ligase (Iso-C14:0) (EC 6.2.1.3), no gene assigned.
- ATP + CoA + H+ + fa4 => PPi + AMP + Anteiso-C15:0 CoA in the cytosol. fatty-acid--CoA ligase (anteiso-C15:0) (EC 6.2.1.3), no gene assigned.
- ATP + CoA + H+ + fa3 => PPi + AMP + Iso-C15:0 CoA in the cytosol. fatty-acid--CoA ligase (Iso-C15:0) (EC 6.2.1.3), no gene assigned.
- ATP + CoA + H+ + fa6 => PPi + AMP + Iso-C16:0 CoA in the cytosol. fatty-acid--CoA ligase (Iso-C16:0) (EC 6.2.1.3), no gene assigned.
- ATP + CoA + H+ + fa12 => PPi + AMP + Anteiso-C17:0 CoA in the cytosol. fatty-acid--CoA ligase (anteiso-C17:0) (EC 6.2.1.3), no gene assigned.
- ATP + CoA + H+ + fa11 => PPi + AMP + Iso-C17:0 CoA in the cytosol. fatty-acid--CoA ligase (Iso-C17:0) (EC 6.2.1.3), no gene assigned.
- S-Adenosyl-L-methionine + tRNA guanine => S-Adenosyl-homocysteine + H+ + tRNA containing N1-methylguanine in the cytosol. S-Adenosyl-L-methionine:tRNA (guanine-N1-)-methyltransferase (EC 2.1.1.31), no gene assigned.
- S-Adenosyl-L-methionine + tRNA guanine => S-Adenosyl-homocysteine + H+ + tRNA containing 2'-O-methylguanosine in the cytosol. S-Adenosyl-L-methionine:tRNA (guanosine-2'-O-)-methyltransferase (EC 2.1.1.34), no gene assigned.
- NAD + 4-(Phosphonooxy)-threonine <=> NADH + CO2 + 3-Amino-2-oxopropyl phosphate in the cytosol. 4-(phosphonooxy)threonine:NAD oxidoreductase (EC 1.1.1.262), no gene assigned.
- Fe2+ + Protoporphyrin <=> Heme + 2 H+ in the cytosol. ferrochelatase, no gene assigned.
- NADPH + H+ + 3-Oxodecanoyl-CoA <=> NADP + (R)-Hydroxydecanoyl-CoA in the cytosol. (3R)-3-Hydroxyacyl-CoA:NADP+ oxidoreductase (EC 1.1.1.36), no gene assigned.
- NADPH + H+ + 3-Oxododecanoyl-CoA <=> NADP + (R)-3-Hydroxydodecanoyl-CoA in the cytosol. (R)-Hydroxyacyl-CoA:NADP oxidoreductase (EC 1.1.1.36), no gene assigned.
- NADPH + H+ + 3-Oxotetradecanoyl-CoA <=> NADP + (R)-3-hydroxytetradecanoyl-coa in the cytosol. (3R)-3-Hydroxyacyl-CoA:NADP+ oxidoreductase (EC 1.1.1.36), no gene assigned.
- NADPH + H+ + 3-Oxohexanoyl-CoA <=> NADP + (R)-Hydroxyhexanoyl-CoA in the cytosol. (3R)-3-Hydroxyacyl-CoA:NADP+ oxidoreductase (EC 1.1.1.36), no gene assigned.
- NADPH + H+ + 3-Oxooctanoyl-CoA <=> NADP + (R)-Hydroxyoctanoyl-CoA in the cytosol. (3R)-3-Hydroxyacyl-CoA:NADP+ oxidoreductase (EC 1.1.1.36), no gene assigned.
- H2O + Gly-Cys => Glycine + L-Cysteine in the cytosol. Gly-Cys aminopeptidase (EC 3.4.11.2), no gene assigned.
- H2O + Gly-Leu => Glycine + L-Leucine in the cytosol. Gly-Leu aminopeptidase (EC 3.4.11.2), no gene assigned.
- H2O + Gly-Phe => Glycine + L-Phenylalanine in the cytosol. Gly-Phe aminopeptidase (EC 3.4.11.2), no gene assigned.
- H2O + Gly-Tyr => Glycine + L-Tyrosine in the cytosol. Gly-Try aminopeptidase (EC 3.4.11.2), no gene assigned.
- H2O + Crotonyl-CoA <=> 3-Hydroxybutyryl-CoA in the cytosol. 3-Hydroxybutyryl-CoA-hydratase, no gene assigned.
- NAD + 3-Hydroxybutyryl-CoA <=> NADH + H+ + Acetoacetyl-CoA in the cytosol. 3-Hydroxybutyryl-CoA-reductase, no gene assigned.
- NADP + H+ + ferrodoxin (reduced form 4:2) <=> NADPH + ferrodoxin (oxidized form 4:2) in the cytosol. ferredoxin-NADP reductase (EC 1.18.1.2), no gene assigned.
- NADH + H+ + methylmenaquinone 7 => NAD + methymenaquinol 7 in the cytosol. NADH dehydrogenase (methylmenaquinone7 & no proton) (EC 1.6.99.3), no gene assigned.
- 4-Aminobutanal + 1,3-Propanediamine + FADH2 => H2O + FAD + Spermidine in the cytosol. Spermidine dehydrogenase, no gene assigned.
- 2 Undecaprenyl-diphospho-N-acetylmuramoyl--N-acetylglucosamine-L-ala-D-glu-meso-2-6-diaminopimeloyl-D-ala-D-ala => 2 H+ + 2 Bactoprenyl diphosphate + two linked disacharide pentapeptide murein units (uncrosslinked, middle of chain) in the cytosol. Peptidoglycan subunit synthesis, no gene assigned.
- ATP + N-Acetyl-D-hexosamine <=> ADP + N-Acetyl-alpha-D-hexosamine 1-phosphate in the cytosol. ATP:N-acetyl-D-hexosamine 1-phosphotransferase (EC 2.7.1.162), no gene assigned.
- ATP + tRNA uridine + C15812 <=> PPi + AMP + C15811 + tRNA containing s2U in the cytosol. [enzyme]-S-sulfanylcysteine:tRNA-uridine sulfurtransferase(ATP-hydrolysing) (EC 2.8.1.4), no gene assigned.
- 4 NADPH + 2 H+ + Selenite => 3 H2O + 4 NADP + Selenide in the cytosol. Hydrogen selenide:NADP+ oxidoreductase (EC 1.8.1.2), no gene assigned.
- AMP + Cytochrome c3+ + Selenite => 2 H+ + Cytochrome c2+ + Adenylylselenate in the cytosol. AMP,sulfite:(acceptor) oxidoreductase (EC 1.8.99.2), no gene assigned.
- 2 Cytochrome c2+ + Adenylylselenate => AMP + 2 Cytochrome c3+ + Selenite in the cytosol. AMP,sulfite:(acceptor) oxidoreductase (EC 1.8.99.2), no gene assigned.
- 3 NADP + 9 H+ + Selenite => 3 H2O + 3 NADPH + Selenide in the cytosol. Hydrogen selenide:NADP+ oxidoreductase (EC 1.8.1.2), no gene assigned.
- ATP + Protein tyrosine => ADP + Protein tyrosine phosphate in the cytosol. ATP:[protein]-L-tyrosine O-phosphotransferase (receptor-type) (EC 2.7.10.1, 2.7.10.2, 2.7.12.1, 2.7.12.2), no gene assigned.
- H2O + Protein tyrosine phosphate => Phosphate + H+ + Protein tyrosine in the cytosol. Protein-tyrosine-phosphate phosphohydrolase (EC 3.1.3.48), no gene assigned.